L-methionine biosynthesis via de novo pathway in Yersinia enterocolitica subsp. palearctica Y11

Class: Amino-acid biosynthesis. Proteins placed by automatic annotation (unreviewed entries).

Sub-pathway: L-homoserine from L-aspartate
Step 1 of 3: aspartate kinase (EC 2.7.2.4). Genes: Y11_27771 (A0A0H3NX41)
  L-aspartate + ATP = 4-phospho-L-aspartate + ADP [RHEA:23776]
Step 1 of 3: aspartate kinase (EC 2.7.2.4); homoserine dehydrogenase (EC 1.1.1.3). Genes: Y11_28141 (A0A0H3NQH3), Y11_38311 (A0A0H3NUL4)
  L-aspartate + ATP = 4-phospho-L-aspartate + ADP [RHEA:23776]
  L-homoserine + NAD(+) = L-aspartate 4-semialdehyde + NADH + H(+) [RHEA:15757]
  L-homoserine + NADP(+) = L-aspartate 4-semialdehyde + NADPH + H(+) [RHEA:15761]
Step 2 of 3: aspartate-semialdehyde dehydrogenase (EC 1.2.1.11). Genes: asd (Y11_31791, A0A0H3NXK1)
  L-aspartate 4-semialdehyde + phosphate + NADP(+) = 4-phospho-L-aspartate + NADPH + H(+) [RHEA:24284]

Sub-pathway: L-methionine from L-homocysteine (MetE route)
Step 1 of 1: 5-methyltetrahydropteroyltriglutamate--homocysteine S-methyltransferase (EC 2.1.1.14). Genes: metE (Y11_34521, A0A0H3NWU7)
  5-methyltetrahydropteroyltri-L-glutamate + L-homocysteine = tetrahydropteroyltri-L-glutamate + L-methionine [RHEA:21196]

Sub-pathway: L-methionine from L-homocysteine (MetH route)
Step 1 of 1: methionine synthase (EC 2.1.1.13). Genes: Y11_27811 (A0A0H3NM02)
  (6S)-5-methyl-5,6,7,8-tetrahydrofolate + L-homocysteine = (6S)-5,6,7,8-tetrahydrofolate + L-methionine [RHEA:11172]

Sub-pathway: O-succinyl-L-homoserine from L-homoserine
Step 1 of 1: homoserine O-succinyltransferase (EC 2.3.1.46). Genes: metAS (Y11_27861, A0A0H3NLZ7)
  L-homoserine + succinyl-CoA = O-succinyl-L-homoserine + CoA [RHEA:22008]
